Pathway: Tyrosine metabolism - Piscinibacterium candidicorallinum
KEGG pathway pcaz00350
Organism: Piscinibacterium candidicorallinum (Prokaryotes > Bacteria > Betaproteobacteria > Piscinibacterium)
Genes are placed on KEGG's reference pathway by orthology. The organism may not use every step.
Only part of this genome's gene assignments is listed here.
Class: Metabolism > Amino acid metabolism

Reactions
L-Tyrosine <=> 3-(4-Hydroxyphenyl)pyruvate. L-Tyrosine + 2-Oxoglutarate <=> 3-(4-Hydroxyphenyl)pyruvate + L-Glutamate (R00734, EC 2.6.1.9). Catalysed by histidinol-phosphate aminotransferase: hisC (ACMDW7_10830), hisC (ACMDW7_14950).
4-Maleylacetoacetate <=> 4-Fumarylacetoacetate (R03181, EC 5.2.1.2). Catalysed by maleylacetoacetate isomerase: maiA (ACMDW7_06910).
